Biosynthesis of unsaturated fatty acids - Hippocampus comes (tiger tail seahorse)
KEGG pathway hcq01040
Organism: Hippocampus comes (tiger tail seahorse) (Eukaryotes > Animals > Fishes > other Teleostei)
Genes are placed on KEGG's reference pathway by orthology. The organism may not use every step.
Class: Metabolism > Lipid metabolism

beta-Oxidation, peroxisome, VLCFA (module M00861, complete in this genome):
Step 1: (6Z,9Z,12Z,15Z,18Z,21Z)-Tetracosahexaenoyl-CoA => (2E,6Z,9Z,12Z,15Z,18Z,21Z)-Tetracosaheptaenoyl-CoA. (6Z,9Z,12Z,15Z,18Z,21Z)-Tetracosahexaenoyl-CoA + Oxygen <=> (2E,6Z,9Z,12Z,15Z,18Z,21Z)-Tetracosaheptaenoyl-CoA + Hydrogen peroxide (R07934, EC 1.3.3.6). Catalysed by acyl-CoA oxidase: acox3 (109516527), acox1 (109519788).
Step 2: (2E,6Z,9Z,12Z,15Z,18Z,21Z)-Tetracosaheptaenoyl-CoA => (3R,6Z,9Z,12Z,15Z,18Z,21Z)-3-Hydroxytetracosahexaenoyl-CoA. (3R,6Z,9Z,12Z,15Z,18Z,21Z)-3-Hydroxytetracosahexaenoyl-CoA <=> (2E,6Z,9Z,12Z,15Z,18Z,21Z)-Tetracosaheptaenoyl-CoA + H2O (R07935, EC 4.2.1.119). Catalysed by (3R)-3-hydroxyacyl-CoA dehydrogenase / 3a,7a,12a-trihydroxy-5b-cholest-24-enoyl-CoA hydratase / enoyl-CoA hydratase 2: hsd17b4 (109526033).
Step 3: (3R,6Z,9Z,12Z,15Z,18Z,21Z)-3-Hydroxytetracosahexaenoyl-CoA => (6Z,9Z,12Z,15Z,18Z,21Z)-3-Oxotetracosahexaenoyl-CoA. (3R,6Z,9Z,12Z,15Z,18Z,21Z)-3-Hydroxytetracosahexaenoyl-CoA + NAD+ <=> (6Z,9Z,12Z,15Z,18Z,21Z)-3-Oxotetracosahexaenoyl-CoA + NADH + H+ (R07936, EC 1.1.1.-). Catalysed by (3R)-3-hydroxyacyl-CoA dehydrogenase / 3a,7a,12a-trihydroxy-5b-cholest-24-enoyl-CoA hydratase / enoyl-CoA hydratase 2: hsd17b4.
Step 4: (6Z,9Z,12Z,15Z,18Z,21Z)-3-Oxotetracosahexaenoyl-CoA => (4Z,7Z,10Z,13Z,16Z,19Z)-Docosahexaenoyl-CoA. (4Z,7Z,10Z,13Z,16Z,19Z)-Docosahexaenoyl-CoA + Acetyl-CoA <=> CoA + (6Z,9Z,12Z,15Z,18Z,21Z)-3-Oxotetracosahexaenoyl-CoA (R07937, EC 2.3.1.176). Catalysed by sterol carrier protein 2: scp2a (109521343).
Step 5: New starting compound: (6Z,9Z,12Z,15Z,18Z)-Tetracosapentaenoyl-CoA => (2E,6Z,9Z,12Z,15Z,18Z)-Tetracosahexaenoyl-CoA. (6Z,9Z,12Z,15Z,18Z)-Tetracosapentaenoyl-CoA + Oxygen <=> (2E,6Z,9Z,12Z,15Z,18Z)-Tetracosahexaenoyl-CoA + Hydrogen peroxide (R07950, EC 1.3.3.6). Catalysed by acyl-CoA oxidase: acox3, acox1.
Step 6: (2E,6Z,9Z,12Z,15Z,18Z)-Tetracosahexaenoyl-CoA => (3R,6Z,9Z,12Z,15Z,18Z)-3-Hydroxytetracosapentaenoyl-CoA. (3R,6Z,9Z,12Z,15Z,18Z)-3-Hydroxytetracosapentaenoyl-CoA <=> (2E,6Z,9Z,12Z,15Z,18Z)-Tetracosahexaenoyl-CoA + H2O (R07951, EC 4.2.1.119). Catalysed by (3R)-3-hydroxyacyl-CoA dehydrogenase / 3a,7a,12a-trihydroxy-5b-cholest-24-enoyl-CoA hydratase / enoyl-CoA hydratase 2: hsd17b4.
Step 7: (3R,6Z,9Z,12Z,15Z,18Z)-3-Hydroxytetracosapentaenoyl-CoA => (6Z,9Z,12Z,15Z,18Z)-3-Oxotetracosapentaenoyl-CoA. (3R,6Z,9Z,12Z,15Z,18Z)-3-Hydroxytetracosapentaenoyl-CoA + NAD+ <=> (6Z,9Z,12Z,15Z,18Z)-3-Oxotetracosapentaenoyl-CoA + NADH + H+ (R07952, EC 1.1.1.-). Catalysed by (3R)-3-hydroxyacyl-CoA dehydrogenase / 3a,7a,12a-trihydroxy-5b-cholest-24-enoyl-CoA hydratase / enoyl-CoA hydratase 2: hsd17b4.
Step 8: (6Z,9Z,12Z,15Z,18Z)-3-Oxotetracosapentaenoyl-CoA => (4Z,7Z,10Z,13Z,16Z)-Docosapentaenoyl-CoA. (4Z,7Z,10Z,13Z,16Z)-Docosapentaenoyl-CoA + Acetyl-CoA <=> CoA + (6Z,9Z,12Z,15Z,18Z)-3-Oxotetracosapentaenoyl-CoA (R07953, EC 2.3.1.176). Catalysed by sterol carrier protein 2: scp2a.

Further reactions:
(4Z,7Z,10Z,13Z,16Z,19Z)-Docosahexaenoyl-CoA => (4Z,7Z,10Z,13Z,16Z,19Z)-Docosahexaenoic acid. (4Z,7Z,10Z,13Z,16Z,19Z)-Docosahexaenoyl-CoA + H2O <=> CoA + (4Z,7Z,10Z,13Z,16Z,19Z)-Docosahexaenoic acid (R08180, EC 3.1.2.2). Catalysed by acyl-coenzyme A thioesterase 1/2/4: 109522967, 109523747, 109529533.
Palmitoyl-CoA => Hexadecanoic acid. Palmitoyl-CoA + H2O <=> CoA + Hexadecanoic acid (R01274, EC 3.1.2.2). Catalysed by acyl-coenzyme A thioesterase 1/2/4: 109522967, 109523747, 109529533; acyl-coenzyme A thioesterase 7: acot7 (109514761).
Palmitoyl-CoA => 3-Oxostearoyl-CoA + CO2 + CoA. Malonyl-CoA + Palmitoyl-CoA <=> 3-Oxostearoyl-CoA + CoA + CO2 (R07758, EC 2.3.1.199). Catalysed by elongation of very long chain fatty acids protein 6: elovl6 (109524466).
3-Oxostearoyl-CoA + NADPH + H+ => NADP+ + 3-Hydroxyoctadecanoyl-CoA. 3-Oxostearoyl-CoA + NADPH + H+ <=> 3-Hydroxyoctadecanoyl-CoA + NADP+ (R07759, EC 1.1.1.330). Catalysed by 17beta-estradiol 17-dehydrogenase / very-long-chain 3-oxoacyl-CoA reductase: hsd17b12a (109513174).
3-Hydroxyoctadecanoyl-CoA => (2E)-Octadecenoyl-CoA. 3-Hydroxyoctadecanoyl-CoA <=> (2E)-Octadecenoyl-CoA + H2O (R07760, EC 4.2.1.134). Catalysed by very-long-chain (3R)-3-hydroxyacyl-CoA dehydratase: hacd4 (109508471), 109514439, hacd3 (109519408), hacd2 (109521945), hacd1 (109529828).
NADPH + H+ + (2E)-Octadecenoyl-CoA => Stearoyl-CoA. (2E)-Octadecenoyl-CoA + NADPH + H+ <=> Stearoyl-CoA + NADP+ (R07761, EC 1.3.1.93). Catalysed by very-long-chain enoyl-CoA reductase: tecra (109521419), tecrb (109527436).
Oleoyl-CoA => (9Z)-Octadecenoic acid. Oleoyl-CoA + H2O <=> CoA + (9Z)-Octadecenoic acid (R08176, EC 3.1.2.2). Catalysed by acyl-coenzyme A thioesterase 1/2/4: 109522967, 109523747, 109529533; acyl-coenzyme A thioesterase 7: acot7.
Linoleoyl-CoA => gamma-Linolenoyl-CoA. Linoleoyl-CoA + 2 Ferrocytochrome b5 + Oxygen + 2 H+ <=> gamma-Linolenoyl-CoA + 2 Ferricytochrome b5 + 2 H2O (R03814, EC 1.14.19.3). Catalysed by acyl-CoA 6-desaturase (Delta-6 desaturase): fads2 (109507604).
gamma-Linolenoyl-CoA => (6Z,9Z,12Z)-Octadecatrienoic acid. gamma-Linolenoyl-CoA + H2O <=> CoA + (6Z,9Z,12Z)-Octadecatrienoic acid (R08181, EC 3.1.2.2). Catalysed by acyl-coenzyme A thioesterase 1/2/4: 109522967, 109523747, 109529533; acyl-coenzyme A thioesterase 7: acot7.
Linoleoyl-CoA => Linoleate. Linoleoyl-CoA + H2O <=> CoA + Linoleate (R08177, EC 3.1.2.2). Catalysed by acyl-coenzyme A thioesterase 1/2/4: 109522967, 109523747, 109529533; acyl-coenzyme A thioesterase 7: acot7.
(9Z,12Z,15Z)-Octadecatrienoyl-CoA => (6Z,9Z,12Z,15Z)-Octadecatetraenoyl-CoA. (9Z,12Z,15Z)-Octadecatrienoyl-CoA + 2 Ferrocytochrome b5 + Oxygen + 2 H+ <=> (6Z,9Z,12Z,15Z)-Octadecatetraenoyl-CoA + 2 Ferricytochrome b5 + 2 H2O (R07933, EC 1.14.19.3). Catalysed by acyl-CoA 6-desaturase (Delta-6 desaturase): fads2.
(9Z,12Z,15Z)-Octadecatrienoyl-CoA => (9Z,12Z,15Z)-Octadecatrienoic acid. (9Z,12Z,15Z)-Octadecatrienoyl-CoA + H2O <=> CoA + (9Z,12Z,15Z)-Octadecatrienoic acid (R08178, EC 3.1.2.2). Catalysed by acyl-coenzyme A thioesterase 1/2/4: 109522967, 109523747, 109529533; acyl-coenzyme A thioesterase 7: acot7.
Oleoyl-CoA => (6Z,9Z)-Octadecadienoyl-CoA. Oleoyl-CoA + 2 Ferrocytochrome b5 + Oxygen + 2 H+ <=> (6Z,9Z)-Octadecadienoyl-CoA + 2 Ferricytochrome b5 + 2 H2O (R12167, EC 1.14.19.3). Catalysed by acyl-CoA 6-desaturase (Delta-6 desaturase): fads2.
Stearoyl-CoA => Octadecanoic acid. Stearoyl-CoA + H2O <=> CoA + Octadecanoic acid (R08174, EC 3.1.2.2). Catalysed by acyl-coenzyme A thioesterase 1/2/4: 109522967, 109523747, 109529533; acyl-coenzyme A thioesterase 7: acot7.
Eicosanoyl-CoA => Icosanoic acid. Eicosanoyl-CoA + H2O <=> CoA + Icosanoic acid (R08175, EC 3.1.2.2). Catalysed by acyl-coenzyme A thioesterase 1/2/4: 109522967, 109523747, 109529533.
(9Z,12Z,15Z,18Z,21Z)-Tetracosapentaenoyl-CoA => (6Z,9Z,12Z,15Z,18Z,21Z)-Tetracosahexaenoyl-CoA. (9Z,12Z,15Z,18Z,21Z)-Tetracosapentaenoyl-CoA + 2 Ferrocytochrome b5 + Oxygen + 2 H+ <=> (6Z,9Z,12Z,15Z,18Z,21Z)-Tetracosahexaenoyl-CoA + 2 Ferricytochrome b5 + 2 H2O (R11110, EC 1.14.19.3). Catalysed by acyl-CoA 6-desaturase (Delta-6 desaturase): fads2.
(9Z,12Z,15Z,18Z)-Tetracosatetraenoyl-CoA => (6Z,9Z,12Z,15Z,18Z)-Tetracosapentaenoyl-CoA. (9Z,12Z,15Z,18Z)-Tetracosatetraenoyl-CoA + 2 Ferrocytochrome b5 + Oxygen + 2 H+ <=> (6Z,9Z,12Z,15Z,18Z)-Tetracosapentaenoyl-CoA + 2 Ferricytochrome b5 + 2 H2O (R11111, EC 1.14.19.3). Catalysed by acyl-CoA 6-desaturase (Delta-6 desaturase): fads2.
Icosenoyl-CoA => (8Z,11Z)-Icosadienoyl-CoA. Icosenoyl-CoA + 2 Ferrocytochrome b5 + Oxygen + 2 H+ <=> (8Z,11Z)-Icosadienoyl-CoA + 2 Ferricytochrome b5 + 2 H2O (R12168, EC 1.14.19.3). Catalysed by acyl-CoA 6-desaturase (Delta-6 desaturase): fads2.
(11Z,14Z,17Z)-Icosatrienoyl-CoA => (8Z,11Z,14Z,17Z)-Icosatetraenoyl-CoA. (11Z,14Z,17Z)-Icosatrienoyl-CoA + 2 Ferrocytochrome b5 + Oxygen + 2 H+ <=> (8Z,11Z,14Z,17Z)-Icosatetraenoyl-CoA + 2 Ferricytochrome b5 + 2 H2O (R12170, EC 1.14.19.3). Catalysed by acyl-CoA 6-desaturase (Delta-6 desaturase): fads2.
(5Z,8Z,11Z,14Z,17Z)-Icosapentaenoyl-CoA => (5Z,8Z,11Z,14Z,17Z)-Icosapentaenoic acid. (5Z,8Z,11Z,14Z,17Z)-Icosapentaenoyl-CoA + H2O <=> CoA + (5Z,8Z,11Z,14Z,17Z)-Icosapentaenoic acid (R08179, EC 3.1.2.2). Catalysed by acyl-coenzyme A thioesterase 1/2/4: 109522967, 109523747, 109529533.
(11Z,14Z)-Icosadienoyl-CoA => 8,11,14-Eicosatrienoyl-CoA. (11Z,14Z)-Icosadienoyl-CoA + 2 Ferrocytochrome b5 + Oxygen + 2 H+ <=> 8,11,14-Eicosatrienoyl-CoA + 2 Ferricytochrome b5 + 2 H2O (R12171, EC 1.14.19.3). Catalysed by acyl-CoA 6-desaturase (Delta-6 desaturase): fads2.
8,11,14-Eicosatrienoyl-CoA => Dihomo-gamma-linolenate. 8,11,14-Eicosatrienoyl-CoA + H2O <=> CoA + Dihomo-gamma-linolenate (R08182, EC 3.1.2.2). Catalysed by acyl-coenzyme A thioesterase 1/2/4: 109522967, 109523747, 109529533.
Arachidonyl-CoA => Arachidonate. Arachidonyl-CoA + H2O <=> CoA + Arachidonate (R08183, EC 3.1.2.2). Catalysed by acyl-coenzyme A thioesterase 1/2/4: 109522967, 109523747, 109529533.
Palmitoyl-CoA => Sapienoyl-CoA. Palmitoyl-CoA + 2 Ferrocytochrome b5 + Oxygen + 2 H+ <=> Sapienoyl-CoA + 2 Ferricytochrome b5 + 2 H2O (R12172, EC 1.14.19.3). Catalysed by acyl-CoA 6-desaturase (Delta-6 desaturase): fads2.

Other genes on the map:
109522368: bile acid-CoA:amino acid N-acyltransferase [K00659; EC 2.3.1.65, 3.1.2.27, 3.1.2.2]
elovl5 (109516202): elongation of very long chain fatty acids protein 5 [K10244; EC 2.3.1.199]
elovl8a (109515526): elongation of very long chain fatty acids protein 4-like [K10249; EC 2.3.1.199]
109527839: elongation of very long chain fatty acids protein 4-like [K10249; EC 2.3.1.199]
109531419: elongation of very long chain fatty acids protein 4-like [K10249; EC 2.3.1.199]
109532073: elongation of very long chain fatty acids protein 4-like [K10249; EC 2.3.1.199]
109532074: elongation of very long chain fatty acids protein 4-like [K10249; EC 2.3.1.199]
elovl7a (109520685): elongation of very long chain fatty acids protein 7 [K10250; EC 2.3.1.199]

Modules complete in this genome:
Fatty acid elongation in endoplasmic reticulum (M00415)
beta-Oxidation, peroxisome, VLCFA (M00861)
